EMBL GEMs Mannheimia succiniciproducens MBEL55E: Sulfur metabolism
Organism: Mannheimia succiniciproducens MBEL55E
3 reactions and 3 genes.
The model file names no subsystems; reactions are grouped by the subsystem or pathway that their identifiers have in BiGG, VMH, KEGG or MetaCyc, so a group may be only a fragment of its pathway.

- Adenosine 5'-phosphosulfate + Reduced thioredoxin -> AMP + 2 H+ + Sulfite + Oxidized thioredoxin in the cytosol. Adenosine 5'-phosphosulfate reductase; (EC 1.8.4.10), encoded by WP_011200427.1.
- 5 H+ + 3 NADPH + Sulfite -> 3 H2O + Hydrogen sulfide + 3 NADP+ in the cytosol. Sulfite reductase (NADPH2) (EC 1.8.1.2), encoded by WP_011200423.1 and WP_011200424.1.
- 2 Reduced glutathione + Thiosulfate <-> Oxidized glutathione + Hydrogen sulfide + Sulfite in the cytosol. Thiosulfate Reductase (EC 2.8.1.3), no gene assigned.

Genes: WP_011200427.1, WP_011200423.1, WP_011200424.1